L-phenylalanine biosynthesis in Schaalia dentiphila ATCC 17982

Class: Amino-acid biosynthesis. Proteins placed by automatic annotation (unreviewed entries).

Sub-pathway: phenylpyruvate from prephenate
Step 1 of 1: prephenate dehydratase (EC 4.2.1.51). Genes: pheA (ACTODO_00646, A7BAI2)
  prephenate + H(+) = 3-phenylpyruvate + CO2 + H2O [RHEA:21648]
